Organism: Corchorus capsularis. Proteins placed by automatic annotation (unreviewed entries).

Sub-pathway: CoA from (R)-pantothenate
Step 1 of 5: pantothenate kinase (EC 2.7.1.33). Genes: CCACVL1_24516 (A0A1R3GPI5)
  (R)-pantothenate + ATP = (R)-4'-phosphopantothenate + ADP + H(+) [RHEA:16373]
  (R)-4'-phosphopantothenate + H2O = (R)-pantothenate + phosphate [RHEA:68332]
  (R)-4'-phosphopantetheine + H2O = (R)-pantetheine + phosphate [RHEA:68328]
  (R)-4'-phosphopantetheine sulfonate + H2O = (R)-pantetheine sulfonate + phosphate [RHEA:68336]

Pathway: coenzyme A biosynthesis (cofactor biosynthesis) in Corchorus capsularis.
